# Shc4
Organism: Mus musculus (translated from human by orthology)
Modification: phosphorylation
Evidence: text mining, prediction, high-throughput screens or automatic expansion of pathway diagrams; not curated as such by hand; the effect may be indirect
Protein name: SHC-transforming protein 4

Proteins and sites reported downstream:
1. Egfr: Tyr1092 [REACH, Sparser; PMID 24430869]; Tyr1172 [RLIMS-P; PMID 24430869]